Protein homeostasis > ubiquitin-proteasome system > membrane-associated protein degradation > ER-associated protein degradation (ERAD) > delivery to proteasome > ubiquitin shuttling factor (DDI1)
Populus trichocarpa, MapMan bin assignment (PLAZA 5.0)

Identifier: 19.2.4.2.4.2
Parent bin: Protein homeostasis > ubiquitin-proteasome system > membrane-associated protein degradation > ER-associated protein degradation (ERAD) > delivery to proteasome

Genes assigned to this bin (2):
- LOC18103542 (protein DNA-DAMAGE INDUCIBLE 1)
- LOC7457658 (protein DNA-DAMAGE INDUCIBLE 1)
